Non-homologous end-joining - Chryseobacterium nepalense
KEGG pathway cnp03450
Organism: Chryseobacterium nepalense (Prokaryotes > Bacteria > Bacteroidota > Chryseobacterium)
Projected from a reference pathway through KEGG orthologs, so not all of it need apply to this organism.
Class: Genetic Information Processing > Replication and repair

## Genes
* M0D58_09030: Ku protein [K10979]
* ligD (M0D58_09040): DNA ligase D [K01971; EC 6.5.1.1]
